EMBL GEMs Porphyromonas circumdentaria ATCC 51356: Alternate Carbon Metabolism
Organism: Porphyromonas circumdentaria ATCC 51356
32 reactions and 25 genes.
The model file names no subsystems; reactions are grouped by the subsystem or pathway that their identifiers have in BiGG, VMH, KEGG or MetaCyc, so a group may be only a fragment of its pathway.

1. S-Propane-1,2-diol facilitated transport
   (S)-Propane-1,2-diol [extracellular space] <=> (S)-Propane-1,2-diol [cytosol]

2. Lacaldehyde reductase (S-propane-1,2-diol forming), EC 1.1.1.77
   H+ + L-Lactaldehyde + NADH <=> (S)-Propane-1,2-diol + NAD+  (cytosol)
   Genes: WP_078736817.1

3. Arabinose-5-phosphate isomerase, EC 5.3.1.13
   D-Ribulose 5-phosphate <=> D-Arabinose 5-phosphate  (cytosol)

4. Alcohol dehydrogenase (methanol), EC 1.1.1.244
   Methanol + NAD+ <=> Formaldehyde + H+ + NADH  (cytosol)
   Genes: WP_078736546.1

5. Alcohol dehydrogenase (butanol), EC 1.1.1, 1.1.1.-
   NAD+ + Butanol <=> Butanal + H+ + NADH  (cytosol)
   Genes: WP_078736818.1

6. Butyraldehyde:ferredoxin oxidoreductase
   Butanal + H2O + Ferredoxin (oxidized form 4:2) <=> Butyrate (n-C4:0) + 3 H+ + Ferredoxin (reduced form 4:2)  (cytosol)

7. 4-methyl-2-oxopentaoate dehydrogenase (ferredoxin)
   4-Methyl-2-oxopentanoate + CoA + Ferredoxin (oxidized form 4:2) <=> CO2 + H+ + Isovaleryl-CoA + Ferredoxin (reduced form 4:2)  (cytosol)

8. 3-methyl-2-oxobutanoate dehydrogenase (ferredoxin)
   3-Methyl-2-oxobutanoate + CoA + Ferredoxin (oxidized form 4:2) <=> CO2 + H+ + Isobutyryl-CoA + Ferredoxin (reduced form 4:2)  (cytosol)

9. 3-oxoacid CoA-transferase (Succinyl-CoA: 3-methylbutanoate)
   Succinyl-CoA + 3-Methylbutanoic acid <=> Succinate + Isovaleryl-CoA  (cytosol)
   Genes: WP_078736450.1 or WP_078736816.1

10. Propanoyl-CoA: succinate CoA-transferase, EC 2.8.3.1
   Propanoyl-CoA + Succinate => Propionate (n-C3:0) + Succinyl-CoA  (cytosol)
   Genes: WP_078737403.1

11. Acetate-CoA ligase (ADP-forming), EC 6.2.1.13
   ATP + CoA + Propionate (n-C3:0) => ADP + Phosphate + Propanoyl-CoA  (cytosol)

12. Phosphate acetyltransferase, EC 2.3.1.8
   Phosphate + Propanoyl-CoA => CoA + Propanoyl phosphate  (cytosol)
   Genes: WP_078737544.1

13. Propionate kinase, EC 2.7.2.15
   ADP + Propanoyl phosphate <=> ATP + Propionate (n-C3:0)  (cytosol)
   Genes: WP_078737545.1

14. Allantoate amidohydrolase, EC 3.5.3.9
   Allantoate + 2 H+ + 2 H2O => CO2 + 2 Ammonium + (-)-Ureidoglycolate  (cytosol)

15. L-fucose isomerase, EC 5.3.1.3
   D Arabinose <=> D-Ribulose  (cytosol)
   Genes: WP_078736831.1

16. 3,5-cyclic-nucleotide phosphodiesterase
   H2O + Cyclic diguanosine monophosphate => H+ + 5-Phosphoguanylyl(3->5)guanosine  (cytosol)
   Genes: WP_078737095.1 or WP_078737182.1

17. D(-)-tartrate dehydratase, EC 4.2.1.81
   D-tartrate => H2O + Oxaloacetate  (cytosol)
   Genes: WP_078737177.1

18. Glycerol-3-phosphate dehydrogenase (NADP), EC 1.1.1.94
   Glycerol 3-phosphate + NADP+ <=> Dihydroxyacetone phosphate + H+ + NADPH  (cytosol)
   Genes: WP_078737351.1

19. Alkaline phosphatase, EC 3.1.3.2
   Dihydroxyacetone phosphate + H2O => Dihydroxyacetone + Phosphate  (cytosol)
   Genes: WP_078736857.1

20. Galactokinase, EC 2.7.1.6
   ATP + D-Galactose <=> ADP + Alpha-D-Galactose 1-phosphate + H+  (cytosol)

21. Glycolate oxidase
   2-Demethylmenaquinone 8 + Glycolate => 2-Demethylmenaquinol 8 + Glyoxylate  (cytosol)

22. Hydroxypyruvate reductase (NADH), EC 1.1.1.81
   H+ + Hydroxypyruvate + NADH => (R)-Glycerate + NAD+  (cytosol)
   Genes: WP_078736137.1 or WP_078737109.1

23. Lactaldehyde dehydrogenase, EC 1.2.1.22
   H2O + L-Lactaldehyde + NAD+ => 2 H+ + L-Lactate + NADH  (cytosol)
   Genes: WP_078736818.1

24. Methylmalonyl-CoA decarboxylase, EC 4.1.1.9
   H+ + (S)-Methylmalonyl-CoA => CO2 + Propanoyl-CoA  (cytosol)

25. 2-Oxobutanoate formate lyase, EC 2.3.1.54
   2-Oxobutanoate + CoA => Formate + Propanoyl-CoA  (cytosol)
   Genes: WP_078736157.1 or (WP_078736156.1 and WP_078736157.1)

26. Phytase (periplasm)
   6 H2O + Myo-Inositol hexakisphosphate => Myo-Inositol + 6 Phosphate  (periplasm)

27. Phosphomannomutase, EC 5.4.2.8
   D-Mannose 1-phosphate <=> D-Mannose 6-phosphate  (cytosol)
   Genes: WP_078737037.1 or WP_078737263.1

28. Mannose-6-phosphate isomerase, EC 5.3.1.8
   D-Mannose 6-phosphate <=> D-Fructose 6-phosphate  (cytosol)
   Genes: WP_078736285.1 or WP_078737153.1

29. Phosphopentomutase 2 (deoxyribose), EC 5.4.2.7
   2-Deoxy-D-ribose 1-phosphate <=> 2-Deoxy-D-ribose 5-phosphate  (cytosol)

30. Deoxyribose-phosphate aldolase, EC 4.1.2.4
   2-Deoxy-D-ribose 5-phosphate => Acetaldehyde + Glyceraldehyde 3-phosphate  (cytosol)
   Genes: WP_078737280.1

31. Ribokinase, EC 2.7.1.15
   ATP + D-Ribose => ADP + H+ + Alpha-D-Ribose 5-phosphate  (cytosol)

32. UDPglucose 4-epimerase, EC 5.1.3.2
   UDPglucose <=> UDPgalactose  (cytosol)
   Genes: WP_078737074.1 or WP_078737100.1